NAD(+) biosynthesis in Mangrovivirga cuniculi

Class: Cofactor biosynthesis. Proteins placed by automatic annotation (unreviewed entries).

Sub-pathway: iminoaspartate from L-aspartate (oxidase route)
Step 1 of 1: L-aspartate oxidase (EC 1.4.3.16). Genes: nadB (DCC35_08790, A0A4D7JF37)
  L-aspartate + O2 = iminosuccinate + H2O2 [RHEA:25876]

Sub-pathway: nicotinate D-ribonucleotide from nicotinate
Step 1 of 1: nicotinate phosphoribosyltransferase (EC 6.3.4.21). Genes: DCC35_05540 (A0A4D7K005)
  5-phospho-alpha-D-ribose 1-diphosphate + nicotinate + ATP + H2O = nicotinate beta-D-ribonucleotide + ADP + phosphate + diphosphate [RHEA:36163]

Sub-pathway: quinolinate from L-kynurenine
Step 2 of 3: kynureninase (EC 3.7.1.3). Genes: kynU (DCC35_20425, A0A4D7JXN2)
  3-hydroxy-L-kynurenine + H2O = 3-hydroxyanthranilate + L-alanine + H(+) [RHEA:25143]
  L-kynurenine + H2O = anthranilate + L-alanine + H(+) [RHEA:16813]

Sub-pathway: quinolinate from iminoaspartate
Step 1 of 1: quinolinate synthase (EC 2.5.1.72). Genes: nadA (DCC35_08795, A0A4D7JTX8)
  iminosuccinate + dihydroxyacetone phosphate = quinolinate + phosphate + 2 H2O + H(+) [RHEA:25888]

Sub-pathway: nicotinate D-ribonucleotide from quinolinate
Step 1 of 1: nicotinate-nucleotide diphosphorylase (carboxylating) (EC 2.4.2.19). Genes: nadC (DCC35_01020, A0A4D7JCL1)
  nicotinate beta-D-ribonucleotide + CO2 + diphosphate = quinolinate + 5-phospho-alpha-D-ribose 1-diphosphate + 2 H(+) [RHEA:12733]

Sub-pathway: deamido-NAD(+) from nicotinate D-ribonucleotide
Step 1 of 1: nicotinate-nucleotide adenylyltransferase (EC 2.7.7.18). Genes: nadD (DCC35_04205, A0A4D7JKK5)
  nicotinate beta-D-ribonucleotide + ATP + H(+) = deamido-NAD(+) + diphosphate [RHEA:22860]

Sub-pathway: NAD(+) from deamido-NAD(+) (L-Gln route)
Step 1 of 1: NAD(+) synthase (glutamine-hydrolyzing) (EC 6.3.5.1). Genes: nadE (DCC35_08570, A0A4D7JMR7)
  deamido-NAD(+) + L-glutamine + ATP + H2O = L-glutamate + AMP + diphosphate + NAD(+) + H(+) [RHEA:24384]
